Organism: Mus musculus (translated from human by orthology)
Evidence: text mining, prediction, high-throughput screens or automatic expansion of pathway diagrams; not curated as such by hand

Text-mined or predicted regulation:
1. Cxxc1 (CXXC-type zinc finger protein 1) induces transcription of [this gene product] [ExTRI; PMID 17065238]
2. Esr1 (Estrogen receptor) induces transcription of [this gene product] [ExTRI, PAZAR, DoRothEA confidence D; PMID 24344333]
3. Foxp1 induces transcription of [this gene product] [GEREDB; PMID 20711475]
4. Lhx1 (LIM/homeobox protein Lhx1) induces transcription of [this gene product] [GEREDB; PMID 20711475]
5. Pax6 (Paired box protein Pax-6) induces transcription of [this gene product] [ExTRI, ReMap, DoRothEA confidence D; PMID 17666047]
6. Pitx2 (Pituitary homeobox 2) induces transcription of [this gene product] [ExTRI; PMID 17975019]
7. Snai1 (Zinc finger protein SNAI1) induces transcription of [this gene product] [ExTRI; PMID 22393371]
8. Tfcp2 (Alpha-globin transcription factor CP2) induces transcription of [this gene product] [ExTRI; PMID 17065238]
9. Znf263 (Zinc finger protein 263) induces transcription of [this gene product] [ExTRI; PMID 15816871]
10. Transcription factors without a cited paper, each regulates transcription of [this gene product]: Ahr, Ar, Arid3a, Arnt, Atf1, Atf7, Brf2, Cebpg, E2f5, Eomes, Foxa2, Foxk2, Gata1, Gm28047, Gtf2b, Hhex, Hmbox1, Hnf1b, Hoxb13, Ikzf1, Jun, Lhx2, Maff, Mafg, Mafk, Meis1, Meis2, Ncoa1, Ncoa3, Nme2, Nr2f6, Otx2, Pax8, Pbx2, Pdx1, Pknox1, Pou4f2, Sox6, Tead4, Zfp110, Zfp369, Zfp644, Znf143, Znf318 [ReMap, DoRothEA confidence D]; Cebpa, Ctcf, E2f1, Egr1, Fos, Gata3, Hnf4a, Prdm14, Stat1 [PAZAR, DoRothEA confidence D]; Foxa1, Mitf [PAZAR, ReMap, DoRothEA confidence B]; Gata2 [ENCODE-proximal, PAZAR, ReMap, DoRothEA confidence B]; Sox2, Zeb2 [ARACNe-GTEx, ReMap, DoRothEA confidence C]; Tal1 [ENCODE-proximal, ReMap, DoRothEA confidence D]

Target: Reln
Identifier: Q60841
Protein name: Reelin